Organism: Candidatus Pantoea varia. Proteins placed by automatic annotation (unreviewed entries).

Sub-pathway: dUMP from dCTP (dUTP route)
Step 1 of 2: dCTP deaminase (EC 3.5.4.13). Genes: dcd (SAMN05428971_0472, A0A1I4X346)
  dCTP + H2O + H(+) = dUTP + NH4(+) [RHEA:22680]
Step 2 of 2: dUTP diphosphatase (EC 3.6.1.23). Genes: dut (SAMN05428971_4416, A0A1I5I0Y9)
  dUTP + H2O = dUMP + diphosphate + H(+) [RHEA:10248]

Pathway: dUMP biosynthesis (pyrimidine metabolism) in Candidatus Pantoea varia.
